# Bacterial chemotaxis - Caldicellulosiruptor morganii
KEGG pathway cmor02030
Organism: Caldicellulosiruptor morganii (Prokaryotes > Bacteria > other Bacillota > Caldicellulosiruptor)
The steps and any description are KEGG's general ones. This genome's genes are matched to them by orthology.
Class: Cellular Processes > Cell motility

Chemotaxis is the process by which cells sense chemical gradients in their environment and then move towards more favorable conditions. In chemotaxis, events at the receptors control autophosphorylation of the CheA histidine kinase, and the phosphohistidine is the substrate for the response regulator CheY, which catalyzes the transfer of the phosphoryl group to a conserved aspartate. The resulting CheY-P can interact with the switch mechanism in the motor. This interaction causes a change in behavior, such as in direction or speed of rotation of flagella.

Interactions and regulation (reference wiring, genes placed by orthology)
* Key: -> activation, -| inhibition, => induced expression, =| repressed expression, --- binding, -+- dissociation, ..> indirect effect, -/- lost interaction, ... state change.
* OTK00_000833 [cheA]/OTK00_001930 [cheA] -> OTK00_000832 [cheY]/OTK00_001940 [cheY]/OTK00_002300 [cheY]; cheB (phosphorylation)
* cheB -> OTK00_000835 [mcp]/OTK00_002215 [mcp] (demethylation, inhibition)
* OTK00_000835 [mcp]/OTK00_002215 [mcp] -> the complex of OTK00_000834 [cheW]/OTK00_001877 [cheW]/OTK00_001929 [cheW] + OTK00_000833 [cheA]/OTK00_001930 [cheA]
* OTK00_000832 [cheY]/OTK00_001940 [cheY]/OTK00_002300 [cheY] ..> the complex of fliY + fliM + fliG
* OTK00_000832 [cheY]/OTK00_001940 [cheY]/OTK00_002300 [cheY] -+- OTK00_001928 [cheC]
* OTK00_001928 [cheC] --- OTK00_001927 [cheD]
* OTK00_001927 [cheD] -> OTK00_000835 [mcp]/OTK00_002215 [mcp]
* the complex of fliY + fliM + fliG ..> the complex of OTK00_001639 [motA] + OTK00_001638 [motB]
* OTK00_000686 [cheR] -> OTK00_000835 [mcp]/OTK00_002215 [mcp] (methylation, inhibition)
* OTK00_001915 [cheX] -| OTK00_000832 [cheY]/OTK00_001940 [cheY]/OTK00_002300 [cheY] (dephosphorylation)
* fliY -| OTK00_000832 [cheY]/OTK00_001940 [cheY]/OTK00_002300 [cheY] (dephosphorylation)

Genes
* OTK00_000835: methyl-accepting chemotaxis protein [K03406]
* OTK00_002215: methyl-accepting chemotaxis protein [K03406]
* OTK00_000833: chemotaxis protein CheA [K03407; EC 2.7.13.3]
* OTK00_001930: chemotaxis protein CheA [K03407; EC 2.7.13.3]
* OTK00_000834: chemotaxis protein CheW [K03408]
* OTK00_001877: chemotaxis protein CheW [K03408]
* OTK00_001929: chemotaxis protein CheW [K03408]
* OTK00_000832: response regulator [K03413]
* OTK00_001940: response regulator [K03413]
* OTK00_002300: response regulator [K03413]
* OTK00_001928: chemotaxis protein CheC [K03410]
* OTK00_001915: chemotaxis protein CheX [K03409]
* cheB (OTK00_000619): chemotaxis-specific protein-glutamate methyltransferase CheB [K03412; EC 3.1.1.61, 3.5.1.44]
* OTK00_001927: chemotaxis protein CheD [K03411; EC 3.5.1.44]
* OTK00_000686: protein-glutamate O-methyltransferase CheR [K00575; EC 2.1.1.80]
* fliG (OTK00_001953): flagellar motor switch protein FliG [K02410]
* fliM (OTK00_001942): flagellar motor switch protein FliM [K02416]
* fliY (OTK00_001941): flagellar motor switch phosphatase FliY [K02417]
* OTK00_001639: flagellar motor protein [K02556]
* OTK00_001638: OmpA family protein [K02557]
